# Marinobacter salinus Hb8

Carbohydrate-active enzymes of this genome, by CAZy family (locus or protein name [GenBank protein]).
Taxonomy ID: 1874317
Lineage: cellular organisms; Bacteria; Pseudomonadati; Pseudomonadota; Gammaproteobacteria; Pseudomonadales; Marinobacteraceae; Marinobacter
Glycoside Hydrolases (GH) in 19 proteins; GlycosylTransferases (GT) in 39 proteins; Carbohydrate Esterases (CE) in 1 proteins; Carbohydrate-Binding Modules (CBM) in 7 proteins

GH13
  BKP64_08670 [AOY88230.1]
  BKP64_04250 (fragment) [AOY90145.1]
  BKP64_07520 [AOY88030.1]
GH23
  BKP64_08280 [AOY88163.1]
  BKP64_01195 [AOY90096.1]
GH23+CBM50+CBM50+CBM50
  BKP64_05110 [AOY87598.1]
GH57
  BKP64_05605 [AOY87688.1]
GH65
  BKP64_04170 [AOY87441.1]
GH73
  BKP64_06955 [AOY87928.1]
GH77
  BKP64_05610 [AOY87689.1]
GH84
  BKP64_17465 [AOY89812.1]
GH103
  BKP64_16910 [AOY89716.1]
GHnc
  BKP64_01370 [AOY86934.1]
  BKP64_02330 [AOY87109.1]
  BKP64_03385 [AOY87304.1]
  BKP64_11310 [AOY88714.1]
GT2
  BKP64_15285 [AOY89419.1]
  BKP64_08410 [AOY90211.1]
  BKP64_02495 [AOY90118.1]
  BKP64_14125 [AOY89212.1]
  BKP64_04635 [AOY87515.1]
  BKP64_04615 [AOY87511.1]
  BKP64_04620 [AOY87512.1]
  BKP64_12105 [AOY88852.1]
GT4
  BKP64_10505 [AOY90246.1]
  BKP64_04455 [AOY87490.1]
  BKP64_04610 [AOY87510.1]
  BKP64_12100 [AOY88851.1]
  BKP64_00355 [AOY86750.1]
  BKP64_12095 [AOY88850.1]
  BKP64_08665 [AOY88229.1]
  BKP64_04260 [AOY87455.1]
  BKP64_12135 [AOY90267.1]
  BKP64_05530 [AOY87674.1]
  BKP64_04595 [AOY90155.1]
  BKP64_04580 [AOY87506.1]
GT5
  BKP64_05590 [AOY87685.1]
GT9
  BKP64_12145 [AOY88858.1]
GT19
  BKP64_08525 [AOY88206.1]
GT20
  BKP64_07515 [AOY88029.1]
GT28
  BKP64_11510 [AOY88749.1]
GT30
  BKP64_12080 [AOY88848.1]
GT35
  BKP64_05585 [AOY87684.1]
  BKP64_05620 [AOY87691.1]
GT51
  BKP64_01265 [AOY86915.1]
  BKP64_11970 [AOY88827.1]
  BKP64_12680 [AOY88950.1]
GT81
  BKP64_08675 [AOY88231.1]
GT119
  BKP64_11315 [AOY88715.1]
  BKP64_11515 [AOY88750.1]
GT121
  BKP64_04575 [AOY87505.1]
GT121+GT2
  BKP64_12120 [AOY90266.1]
GTnc
  BKP64_04570 [AOY90154.1]
  BKP64_02450 [AOY87132.1]
CE11
  BKP64_11480 [AOY88743.1]
CBM48+GH13
  BKP64_04255 [AOY87454.1]
  BKP64_04245 [AOY87453.1]
  BKP64_05595 [AOY87686.1]
CBM50
  BKP64_08045 [AOY90206.1]
  BKP64_01930 [AOY87038.1]
  BKP64_15105 [AOY89388.1]